Transport in Longispora albida DSM 44784
Subsystem of EMBL GEMs Longispora albida DSM 44784, a genome-scale metabolic model of Longispora albida DSM 44784. It holds 62 reactions and 65 genes.
The model file names no subsystems; reactions are grouped by the subsystem or pathway that their identifiers have in BiGG, VMH, KEGG or MetaCyc, so a group may be only a fragment of its pathway.

- H+ [extracellular space] + 2 Hydroxymethyl phenol [extracellular space] <-> H+ [cytosol] + 2 Hydroxymethyl phenol [cytosol]. 2  hydroxymethyl phenol transport inout via proton symport, no gene assigned.
- H+ [extracellular space] + 2-Phosphoglycolate [extracellular space] <-> 2-Phosphoglycolate [cytosol] + H+ [cytosol]. 2 Phosphoglycolate transport inout via proton symport, no gene assigned.
- 5-Methylthio-D-ribose [extracellular space] + H+ [extracellular space] <-> 5-Methylthio-D-ribose [cytosol] + H+ [cytosol]. 5 Methylthio D ribose transport inout via proton symport, no gene assigned.
- ATP [cytosol] + H2O [cytosol] + R Acetoin [extracellular space] -> ADP [cytosol] + H+ [cytosol] + Phosphate [cytosol] + R Acetoin [cytosol]. Acetoin transport via ABC system, no gene assigned.
- Acetyl-cystine-bimane [cytosol] <-> Acetyl-cystine-bimane [extracellular space]. ACYSBMNt, no gene assigned.
- L-Arabinose [extracellular space] + H+ [extracellular space] <-> L-Arabinose [cytosol] + H+ [cytosol]. L-arabinose transport via proton symport, encoded by WP_018347612.1.
- Phosphoenolpyruvate [cytosol] + Arbutin [extracellular space] -> Arbutin 6-phosphate [cytosol] + Pyruvate [cytosol]. Arbutin transport via PEPPyr PTS, no gene assigned.
- L-Aspartate [extracellular space] + H+ [extracellular space] <-> L-Aspartate [cytosol] + H+ [cytosol]. L aspartate reversible transport via proton symport, encoded by WP_018352750.1.
- Bimane [cytosol] <-> Bimane [extracellular space]. BMNt, no gene assigned.
- Calcium [cytosol] + H+ [extracellular space] <-> H+ [cytosol] + Calcium [extracellular space]. Calcium transport inout via proton antiporter, encoded by WP_018348478.1.
- ATP [cytosol] + H2O [cytosol] + Cellulose (n=6 repeating units) [extracellular space] -> ADP [cytosol] + H+ [cytosol] + Phosphate [cytosol] + Cellulose (n=6 repeating units) [cytosol]. Oligo-cellulose (6) transport via ABC system, no gene assigned.
- ATP [cytosol] + H2O [cytosol] + Choline [extracellular space] -> ADP [cytosol] + Choline [cytosol] + H+ [cytosol] + Phosphate [cytosol]. Choline transport via ABC system, encoded by WP_018350275.1 and WP_018350276.1 and WP_018350277.1 and WP_018350278.1.
- H+ [cytosol] + 2 Chloride [extracellular space] <-> 2 Chloride [cytosol] + H+ [extracellular space]. Chloride transport via proton antiport (2:1) (periplasm), no gene assigned.
- H+ [extracellular space] + Diacetyl [cytosol] -> H+ [cytosol] + Diacetyl [extracellular space]. Diacetyl transport out via proton antiport, no gene assigned.
- ATP [cytosol] + H2O [cytosol] + Cys-Gly [extracellular space] -> ADP [cytosol] + Cys-Gly [cytosol] + H+ [cytosol] + Phosphate [cytosol]. Dipeptide transport via ABC system  cgly, encoded by WP_018347875.1 and WP_018347878.1 and WP_018351573.1 and WP_051110392.1.
- ATP [cytosol] + H2O [cytosol] + Fe2+ [extracellular space] -> ADP [cytosol] + Fe2+ [cytosol] + H+ [cytosol] + Phosphate [cytosol]. Iron (II) transport via ABC system, encoded by (WP_018348689.1 and WP_018348690.1) or (WP_018348989.1 and WP_018348990.1 and WP_018351385.1).
- ATP [cytosol] + H2O [cytosol] + Fe3+ [extracellular space] -> ADP [cytosol] + Fe3+ [cytosol] + H+ [cytosol] + Phosphate [cytosol]. Iron (III) transport via ABC system (EC 3.6.3.30), encoded by WP_018348689.1 and WP_018348690.1.
- Fe3+ [extracellular space] -> Fe3+ [cytosol]. Ferric iron uptake, plasma membrane, encoded by WP_018348046.1 and WP_018348047.1 and WP_018348048.1.
- D-Fructose [periplasm] + H+ [periplasm] -> D-Fructose [cytosol] + H+ [cytosol]. D-fructose transport in via proton symport (periplasm), encoded by WP_018351845.1.
- D-Galactose [extracellular space] + H+ [extracellular space] -> D-Galactose [cytosol] + H+ [cytosol]. D galactose transport in via proton symport, encoded by WP_018347612.1.
- Phosphoenolpyruvate [cytosol] + Galactitol [extracellular space] -> Galactitol 1-phosphate [cytosol] + Pyruvate [cytosol]. Galactitol transport via PEP:Pyr PTS, no gene assigned.
- ATP [cytosol] + H2O [cytosol] + L-Glutamine [extracellular space] -> ADP [cytosol] + L-Glutamine [cytosol] + H+ [cytosol] + Phosphate [cytosol]. L-glutamine transport via ABC system (EC 3.6.3.21), encoded by (WP_018349861.1 and WP_018352190.1 and WP_018353609.1) or (WP_018353609.1 and WP_018353610.1 and WP_018353611.1 and WP_018353612.1).
- ATP [cytosol] + H2O [cytosol] + L-Glutamate [extracellular space] -> ADP [cytosol] + L-Glutamate [cytosol] + H+ [cytosol] + Phosphate [cytosol]. L-glutamate transport via ABC system (EC 3.6.3.21), encoded by WP_018352188.1 and WP_018352189.1.
- L-Glutamate [extracellular space] + H+ [extracellular space] <-> L-Glutamate [cytosol] + H+ [cytosol]. L glutamate transport via proton symport  reversible, encoded by WP_018352750.1.
- L-Glutamate [extracellular space] + Sodium [extracellular space] -> L-Glutamate [cytosol] + Sodium [cytosol]. Na+/glutamate symport, encoded by WP_018352750.1.
- ATP [cytosol] + H2O [cytosol] + Glycine betaine [extracellular space] -> ADP [cytosol] + Glycine betaine [cytosol] + H+ [cytosol] + Phosphate [cytosol]. Glycine betaine transport via ABC system, encoded by WP_018350275.1 and WP_018350276.1 and WP_018350277.1 and WP_018350278.1.
- Glycine betaine [extracellular space] + H+ [extracellular space] <-> Glycine betaine [cytosol] + H+ [cytosol]. Glycine betaine transport via proton symport, reversible, encoded by WP_018353083.1.
- H+ [periplasm] + Hexadecanoate (n-C16:0) [periplasm] -> H+ [cytosol] + Hexadecanoate (n-C16:0) [cytosol]. Hexadecanoate transport via proton symport, encoded by WP_018351258.1.
- ATP [cytosol] + H2O [cytosol] + Hexanesulfonate [extracellular space] -> ADP [cytosol] + H+ [cytosol] + Phosphate [cytosol] + Hexanesulfonate [cytosol]. Hexanesulfonate transport via ABC system, no gene assigned.
- H+ [extracellular space] + L-Histidine [extracellular space] <-> H+ [cytosol] + L-Histidine [cytosol]. L histidine reversible transport via proton symport, encoded by WP_018349248.1.
- H+ [extracellular space] + Hydroquinone [extracellular space] <-> H+ [cytosol] + Hydroquinone [cytosol]. Hydroquinone transport inout via proton symport, no gene assigned.
- ATP [cytosol] + H2O [cytosol] + L-Leucine [extracellular space] -> ADP [cytosol] + H+ [cytosol] + L-Leucine [cytosol] + Phosphate [cytosol]. L-leucine transport via ABC system, encoded by WP_018347940.1 and WP_018349866.1 and WP_018349868.1 and WP_018352409.1 and WP_018352411.1.
- L-Lysine [cytosol] + H+ [extracellular space] -> H+ [cytosol] + L-Lysine [extracellular space]. L lysine transport out via proton antiport reversible, encoded by WP_018352633.1 or WP_018353600.1.
- ATP [cytosol] + H2O [cytosol] + Maltohexaose [extracellular space] -> ADP [cytosol] + H+ [cytosol] + Maltohexaose [cytosol] + Phosphate [cytosol]. Maltohexaose transport via ABC system, no gene assigned.
- ATP [cytosol] + H2O [cytosol] + L-Methionine [extracellular space] -> ADP [cytosol] + H+ [cytosol] + L-Methionine [cytosol] + Phosphate [cytosol]. L-methionine transport via ABC system, encoded by (WP_018348092.1 and WP_018348100.1 and WP_018348101.1) or (WP_018348100.1 and WP_018348101.1 and WP_085985652.1).
- Magnesium [extracellular space] -> Magnesium [cytosol]. Magnesium transport in/out via permease (no H+), encoded by WP_018349092.1 or WP_051110628.1 or WP_083937153.1.
- H+ [extracellular space] + Mn2+ [extracellular space] -> H+ [cytosol] + Mn2+ [cytosol]. Manganese transport in via proton symport, no gene assigned.
- ATP [cytosol] + H2O [cytosol] + Molybdate [extracellular space] -> ADP [cytosol] + H+ [cytosol] + Molybdate [cytosol] + Phosphate [cytosol]. Molybdate transport via ABC system (EC 3.6.3.29), no gene assigned.
- Sodium [cytosol] + 2 H+ [extracellular space] -> 2 H+ [cytosol] + Sodium [extracellular space]. Sodium proton antiporter (H:NA is 2), encoded by WP_018352251.1.
- H+ [extracellular space] + Nitrite [extracellular space] <-> H+ [cytosol] + Nitrite [cytosol]. Nitrite transport in via proton symport, reversible, no gene assigned.
- H+ [periplasm] + Undecaprenyl diphosphate galactose-rhamnose-mannose-abequose-acetyl [cytosol] -> H+ [cytosol] + Undecaprenyl diphosphate galactose-rhamnose-mannose-abequose-acetyl [periplasm]. O-antigen unit (O5) translocase, no gene assigned.
- Undecaprenyl diphosphate galactose-rhamnose-mannose-abequose-acetyl [periplasm] -> Undecaprenyl diphosphate galactose-rhamnose-mannose-abequose-acetyl [extracellular space]. O-antigen unit (O5) translocase, no gene assigned.
- Phthiocerol dimycocerosate A (Mtb) [cytosol] -> Phthiocerol dimycocerosate A (Mtb) [extracellular space]. Pdima translocase, no gene assigned.
- ATP [cytosol] + H2O [cytosol] + Phosphate [extracellular space] -> ADP [cytosol] + H+ [cytosol] + 2 Phosphate [cytosol]. Phosphate transport via ABC system (EC 3.6.3.27), encoded by WP_018347581.1.
- ATP [cytosol] + H2O [cytosol] + L-Proline [extracellular space] -> ADP [cytosol] + H+ [cytosol] + Phosphate [cytosol] + L-Proline [cytosol]. L-proline transport via ABC system, encoded by WP_018350275.1 and WP_018350276.1 and WP_018350277.1 and WP_018350278.1.
- Phosphoenolpyruvate [cytosol] + Salicin [extracellular space] -> Pyruvate [cytosol] + Salicin 6-phosphate [cytosol]. Salicin transport via PEP:Pyr PTS, no gene assigned.
- H+ [extracellular space] + Shikimate [extracellular space] <-> H+ [cytosol] + Shikimate [cytosol]. SKMt2, encoded by WP_018349734.1.
- H+ [extracellular space] + Sulfate [extracellular space] -> H+ [cytosol] + Sulfate [cytosol]. Sulfate transport in via proton symport, encoded by WP_018353381.1.
- H+ [periplasm] + Spermidine [periplasm] -> H+ [cytosol] + Spermidine [cytosol]. Spermidine transport in via proton symport, no gene assigned.
- Sulfur [extracellular space] <-> Sulfur [cytosol]. Sulfur diffusion, spontaneous (no gene).
- H+ [extracellular space] + Thymine [extracellular space] <-> H+ [cytosol] + Thymine [cytosol]. Thymine transport inout via proton symport, no gene assigned.
- ATP [cytosol] + H2O [cytosol] + D-Xylose [extracellular space] -> ADP [cytosol] + H+ [cytosol] + Phosphate [cytosol] + D-Xylose [cytosol]. D-xylose transport via ABC system, encoded by WP_018347921.1 and WP_018348894.1 and WP_018348896.1.
- H+ [extracellular space] + D-Xylose [extracellular space] -> H+ [cytosol] + D-Xylose [cytosol]. D-xylose transport in via proton symport, encoded by WP_018347612.1.
- ATP [cytosol] + H2O [cytosol] + Co2+ [extracellular space] -> ADP [cytosol] + Co2+ [cytosol] + H+ [cytosol] + Phosphate [cytosol]. Cobalt transport via ABC system, encoded by WP_018349274.1 and WP_018349275.1.
- Co2+ [cytosol] <-> Co2+ [extracellular space]. Cobalt (Co+2) transport via diffusion (extracellular to cytoplasm), encoded by WP_018349092.1.
- ATP [cytosol] + H2O [cytosol] + Cu2+ [extracellular space] -> ADP [cytosol] + Cu2+ [cytosol] + H+ [cytosol] + Phosphate [cytosol]. Copper transport via ABC system (EC 3.6.3.4), encoded by WP_018349450.1.
- ATP [cytosol] + Cu2+ [cytosol] + H2O [cytosol] -> ADP [cytosol] + H+ [cytosol] + Phosphate [cytosol] + Cu2+ [extracellular space]. Copper export via ATPase (EC 3.6.3.4), encoded by WP_018348146.1 or WP_018349450.1.
- ATP [cytosol] + H2O [cytosol] + Potassium [extracellular space] -> ADP [cytosol] + H+ [cytosol] + Potassium [cytosol] + Phosphate [cytosol]. Potassium ABC transporter (EC 3.6.3.12), encoded by WP_018350369.1 and WP_040478570.1 and WP_083936942.1.
- Potassium [cytosol] + Sodium [extracellular space] -> Sodium [cytosol] + Potassium [extracellular space]. NAKtr, encoded by WP_018349780.1.
- Potassium [extracellular space] -> Potassium [cytosol]. Potassium transport via uniport (facilitated diffusion), encoded by WP_018348700.1.
- Zinc [cytosol] + H+ [extracellular space] + Potassium [extracellular space] -> H+ [cytosol] + Potassium [cytosol] + Zinc [extracellular space]. Zinc transport out via antiport, encoded by WP_018350254.1.
- ATP [cytosol] + H2O [cytosol] + Zinc [extracellular space] -> ADP [cytosol] + H+ [cytosol] + Phosphate [cytosol] + Zinc [cytosol]. Zinc transport via ABC system (EC 3.6.3.5), encoded by WP_018349252.1 and WP_018349254.1 and WP_018350175.1.

Genes: WP_018347612.1, WP_018352750.1, WP_018348478.1, WP_018350275.1, WP_018350276.1, WP_018350277.1, WP_018350278.1, WP_018349274.1, WP_018349275.1, WP_018349092.1, WP_018349450.1, WP_018348146.1, WP_018347875.1, WP_018347878.1, WP_018351573.1, WP_051110392.1, WP_018348689.1, WP_018348690.1, WP_018348989.1, WP_018348990.1, WP_018351385.1, WP_018348046.1, WP_018348047.1, WP_018348048.1, WP_018351845.1, WP_018349861.1, WP_018352190.1, WP_018353609.1, WP_018353610.1, WP_018353611.1, WP_018353612.1, WP_018352188.1, WP_018352189.1, WP_018353083.1, WP_018351258.1, WP_018349248.1, WP_018350369.1, WP_040478570.1, WP_083936942.1, WP_018348700.1, WP_018347940.1, WP_018349866.1, WP_018349868.1, WP_018352409.1, WP_018352411.1, WP_018352633.1, WP_018353600.1, WP_018348092.1, WP_018348100.1, WP_018348101.1, WP_085985652.1, WP_051110628.1, WP_083937153.1, WP_018349780.1, WP_018352251.1, WP_018347581.1, WP_018349734.1, WP_018353381.1, WP_018347921.1, WP_018348894.1, WP_018348896.1, WP_018350254.1, WP_018349252.1, WP_018349254.1, WP_018350175.1